Target: A6HC49
Organism: Rattus norvegicus (translated from human by orthology)
Evidence: text mining, prediction, high-throughput screens or automatic expansion of pathway diagrams; not curated as such by hand
Identifier: A6HC49

Text-mined or predicted regulation:
1. Pax6 (Paired box protein Pax-6) induces transcription of A6HC49 [GEREDB; PMID 10781940, 19146846]
2. Lhx2 induces transcription of A6HC49 [GEREDB; PMID 19146846]
3. Transcription factors without a cited paper, each regulates transcription of A6HC49: A0A8I5ZMQ8, Mitf, Runx1 [PAZAR, DoRothEA confidence D]; A0A8I6AEB9 [ReMap, DoRothEA confidence D]; Suz12 [ENCODE-proximal]